L-tryptophan biosynthesis in Mycolicibacterium aurum

Class: Amino-acid biosynthesis. Proteins placed by automatic annotation (unreviewed entries).

Sub-pathway: L-tryptophan from chorismate
Step 1 of 5: anthranilate synthase (EC 4.1.3.27). Genes: trpE (NCTC10437_02660, A0A448IQR5)
  chorismate + L-glutamine = anthranilate + pyruvate + L-glutamate + H(+) [RHEA:21732]
Step 2 of 5: anthranilate phosphoribosyltransferase (EC 2.4.2.18). Genes: trpD (NCTC10437_03442, A0A3S4RZI6)
  N-(5-phospho-beta-D-ribosyl)anthranilate + diphosphate = 5-phospho-alpha-D-ribose 1-diphosphate + anthranilate [RHEA:11768]
Step 3 of 5: phosphoribosylanthranilate isomerase (EC 5.3.1.24); 1-(5-phosphoribosyl)-5-[(5-phosphoribosylamino)methylideneamino]imidazole-4-carboxamide isomerase (EC 5.3.1.16). Genes: priA_2 (NCTC10437_02654, A0A3S4VMS0)
  N-(5-phospho-beta-D-ribosyl)anthranilate = 1-(2-carboxyphenylamino)-1-deoxy-D-ribulose 5-phosphate [RHEA:21540]
  1-(5-phospho-beta-D-ribosyl)-5-[(5-phospho-beta-D-ribosylamino)methylideneamino]imidazole-4-carboxamide = 5-[(5-phospho-1-deoxy-D-ribulos-1-ylimino)methylamino]-1-(5-phospho-beta-D-ribosyl)imidazole-4-carboxamide [RHEA:15469]
Step 4 of 5: indole-3-glycerol-phosphate synthase (EC 4.1.1.48). Genes: trpC (NCTC10437_02662, A0A3S5EJF1)
  1-(2-carboxyphenylamino)-1-deoxy-D-ribulose 5-phosphate + H(+) = (1S,2R)-1-C-(indol-3-yl)glycerol 3-phosphate + CO2 + H2O [RHEA:23476]
Step 5 of 5: tryptophan synthase (EC 4.2.1.20). Genes: trpB (NCTC10437_02663, A0A3S4RT30), trpA (NCTC10437_02664, A0A3S4TAN6)
  (1S,2R)-1-C-(indol-3-yl)glycerol 3-phosphate + L-serine = D-glyceraldehyde 3-phosphate + L-tryptophan + H2O [RHEA:10532]
